2763644.3 (emmamglass/ProbioticsAndWomensHealth): Lipopolysaccharide biosynthesis
Organism: Zhenpiania hominis
5 reactions and 4 genes.
The model file names no subsystems; reactions are grouped by the subsystem or pathway that their identifiers have in BiGG, VMH, KEGG or MetaCyc, so a group may be only a fragment of its pathway.
Identifiers like bacc:BRDCF_p905 are KEGG genes, often of other species, which seem to stand in for this genome's matching genes.

1. Udp-2,3-Bis(3-Hydroxytetradecanoyl)Glucosamine:2,3-Bis-(3-Hydroxytetradecanoyl)-Alpha-D-Glucosaminyl-1-Phosphate 2,3-Bis(3-Hydroxytetradecanoyl)-Glucosaminyltransferase, EC 2.4.1.182
   UDP-2,3-bis(3-hydroxytetradecanoyl)glucosamine + Lipid X ⇌ Lipid A disaccharide + UDP  (cytosol)
   Genes: bacc:BRDCF_p905

2. (3R)-3-Hydroxymyristoyl-[Acyl-Carrier Protein]:Udp-3-O-[(3R)-3-Hydroxymyristoyl]-Alpha-D-Glucosamine N-Acetyltransferase, EC 2.3.1.191
   UDP-2,3-bis(3-hydroxytetradecanoyl)glucosamine + ACP ⇌ UDP-3-O-(beta-hydroxymyristoyl)-D-glucosamine + HMA  (cytosol)
   Genes: euu:ADJ67_02515

3. D-glycero-D-manno-hepose 1-phosphate adenyltransferase, EC 2.7.7.70
   D-Glycero-D-manno-heptose1-phosphate + ATP → ADP-D-glycero-D-manno-heptose + PPi  (cytosol)
   Genes: ttf:THTE_2812

4. D-glycero-D-manno-heptose 7-phosphate kinase, EC 2.7.1.167
   D-Glycero-D-manno-heptose7-phosphate + ATP ⇌ D-Glycero-D-manno-heptose1-7-bisphosphate + ADP + H+  (cytosol)
   Genes: ttf:THTE_2812

5. Endotoxin Synthesis (myristoyl transferase), EC 2.3.1.-
   kdo2-lipid a + ACP ⇌ Lauroyl-KDO2-lipid IV(A) + Myristoyl-ACP  (cytosol)
   Genes: btrh:F543_17070